Organism: Granulicella mallensis MP5ACTX8. Proteins placed by automatic annotation (unreviewed entries).

Sub-pathway: S-adenosyl-L-methionine from L-methionine
Step 1 of 1: methionine adenosyltransferase (EC 2.5.1.6). Genes: metK (AciX8_4578, G8NVU5)
  L-methionine + ATP + H2O = S-adenosyl-L-methionine + phosphate + diphosphate [RHEA:21080]

Pathway: S-adenosyl-L-methionine biosynthesis (amino-acid biosynthesis) in Granulicella mallensis MP5ACTX8.
